UDP-N-acetyl-alpha-D-glucosamine biosynthesis in Desulfovibrio porci

Class: Nucleotide-sugar biosynthesis. Proteins placed by automatic annotation (unreviewed entries).

Sub-pathway: UDP-N-acetyl-alpha-D-glucosamine from N-acetyl-alpha-D-glucosamine 1-phosphate
Step 1 of 1: UDP-N-acetylglucosamine diphosphorylase (EC 2.7.7.23); glucosamine-1-phosphate N-acetyltransferase (EC 2.3.1.157). Genes: glmU (FYJ44_13910, A0A6L5XPN1)
  N-acetyl-alpha-D-glucosamine 1-phosphate + UTP + H(+) = UDP-N-acetyl-alpha-D-glucosamine + diphosphate [RHEA:13509]
  alpha-D-glucosamine 1-phosphate + acetyl-CoA = N-acetyl-alpha-D-glucosamine 1-phosphate + CoA + H(+) [RHEA:13725]
